A KEGG organism pathway
Organism: Pseudomonas psychrophila (Prokaryotes > Bacteria > other Gammaproteobacteria > Pseudomonas)
Projected from a reference pathway through KEGG orthologs, so not all of it need apply to this organism.

Reaction sequence 1:
1. Nitrate <=> Nitrite. Nitrite + Acceptor + H2O <=> Nitrate + Reduced acceptor (R00798, EC 1.7.99.-). Catalysed by assimilatory nitrate reductase catalytic subunit: G5J76_23795.
2. Nitrite => Ammonia. Ammonia + 3 NAD+ + 2 H2O <=> Nitrite + 3 NADH + 3 H+ (R00787, EC 1.7.1.15, 1.7.1.4). Catalysed by nitrite reductase (NADH) small subunit: G5J76_09105; nitrite reductase [NAD(P)H] small subunit: nirD (G5J76_23790); nitrite reductase [NAD(P)H] large subunit: G5J76_23785. Alternatively: Ammonia + 3 NADP+ + 2 H2O <=> Nitrite + 3 NADPH + 3 H+ (R00789, EC 1.7.1.4). Catalysed by nitrite reductase [NAD(P)H] small subunit: nirD; nitrite reductase [NAD(P)H] large subunit: G5J76_23785.

Further reactions:
- Carbamoyl phosphate => Carbamate. ATP + Carbamate <=> ADP + Carbamoyl phosphate (R01395, EC 2.7.2.2). Catalysed by carbamate kinase: arcC (G5J76_21280).
- Ammonia => L-Glutamine. ATP + L-Glutamate + Ammonia <=> ADP + Orthophosphate + L-Glutamine (R00253, EC 6.3.1.2). Catalysed by glutamine synthetase: glnA (G5J76_01665), G5J76_03190, G5J76_03200, G5J76_10680, G5J76_12285, G5J76_18005, G5J76_20700, G5J76_23630.
- L-Glutamate <=> Ammonia. L-Glutamate + NAD+ + H2O <=> 2-Oxoglutarate + Ammonia + NADH + H+ (R00243, EC 1.4.1.2). Catalysed by glutamate dehydrogenase: G5J76_13290.
- L-Glutamate <=> Ammonia. L-Glutamate + NADP+ + H2O <=> 2-Oxoglutarate + Ammonia + NADPH + H+ (R00248, EC 1.4.1.13, 1.4.1.4). Catalysed by glutamate dehydrogenase (NADP+): gdhA (G5J76_06325); glutamate synthase (NADPH) large chain: gltB (G5J76_01300); glutamate synthase (NADPH) small chain: G5J76_01295.
- L-Glutamine => L-Glutamate. 2 L-Glutamate + NADP+ <=> L-Glutamine + 2-Oxoglutarate + NADPH + H+ (R00114, EC 1.4.1.13). Catalysed by glutamate synthase (NADPH) large chain: gltB; glutamate synthase (NADPH) small chain: G5J76_01295.
- CO2 => HCO3-. HCO3- + H+ <=> CO2 + H2O (R10092, EC 4.2.1.1). Catalysed by carbonic anhydrase: G5J76_03880, G5J76_17275, can (G5J76_23145).
- 2-Nitropropane => Nitrite. Ethylnitronate + Oxygen + Reduced FMN <=> Acetaldehyde + Nitrite + FMN + H2O (R00025, EC 1.13.12.16). Catalysed by nitronate monooxygenase: G5J76_05325, G5J76_13470.

Other genes on the map:
- G5J76_23775: NarK/NasA family nitrate transporter [K02575]

Compounds on the reference map, across all species:
Oxygen; CO2; Ammonia; L-Glutamate; Formate; L-Glutamine; Nitrite; Carbamoyl phosphate; Hydroxylamine; Nitrate; HCO3-; Formamide; Nitric oxide; Nitrogen; Nitrile; Nitrous oxide; Cyanate; Carbamate; Hydrazine; Nitroalkane

This pathway is Nitrogen metabolism - Pseudomonas psychrophila.
KEGG pathway ppsh00910
Class: Metabolism > Energy metabolism

The biological process of the nitrogen cycle is a complex interplay among different microorganisms catalyzing different reactions, where nitrogen is found in various oxidation states ranging from +5 in nitrate to -3 in ammonia. The core nitrogen cycle involves four reduction pathways and two oxidation pathways. Nitrogen fixation is the process of reducing atmospheric molecular nitrogen to ammonia, a biologically useful reduced form incorporated into amino acids and other vital compounds. The ability of fixing atmospheric nitrogen by the nitrogenase enzyme complex is present in restricted prokaryotes (diazotrophs). The other reduction pathways are assimilatory nitrate reduction and dissimilatory nitrate reduction both for conversion to ammonia, and denitrification. Denitrification is a respiration in which nitrate or nitrite is reduced as a terminal electron acceptor under low oxygen or anoxic conditions, producing gaseous nitrogen compounds (N2, NO and N2O) to the atmosphere. The two oxidation pathways are nitrification and anaerobic ammonium oxidation (anammox). Nitrification is the oxidation of ammonia (NH3) with oxygen into nitrite followed by the oxidation of nitrite into nitrate. The first step is performed by ammonia-oxidizing microorganisms (e.g., Nitrosomonas and Nitrosococcus) and the second step by nitrite-oxidizing microorganisms (e.g., Nitrobacter). Anammox is a biochemical process of oxidizing ammonium (NH4+) into dinitrogen gas (N2) using nitrite as an electron acceptor. It occurs in the anammoxosome, a membrane bound compartment inside the cytoplasm, of anammox bacteria (e.g., Planctomycetes).

Modules complete in this genome:
- Assimilatory nitrate reduction, nitrate => ammonia (M00531)

Related pathways:
- Arginine biosynthesis; Alanine, aspartate and glutamate metabolism; Cyanoamino acid metabolism; Glyoxylate and dicarboxylate metabolism; Methane metabolism; Other carbon fixation pathways
